One subsystem of EMBL GEMs Pseudospirillum japonicum DSM 7165, a genome-scale metabolic model of Pseudospirillum japonicum DSM 7165: 30 reactions and 24 genes.
The model file names no subsystems; reactions are grouped by the subsystem or pathway that their identifiers have in BiGG, VMH, KEGG or MetaCyc, so a group may be only a fragment of its pathway.

1. Acetylornithine deacetylase, EC 3.5.1.16
   N2-Acetyl-L-ornithine + H2O -> Acetate + Ornithine  (cytosol)

2. Ornithine carbamoyltransferase, EC 2.1.3.3
   Carbamoyl phosphate + Ornithine <-> L-Citrulline + H+ + Phosphate  (cytosol)
   Genes: WP_093309275.1

3. Argininosuccinate synthase, EC 6.3.4.5
   L-Aspartate + ATP + L-Citrulline -> AMP + N(omega)-(L-Arginino)succinate + H+ + Diphosphate  (cytosol)
   Genes: WP_093307683.1

4. Argininosuccinate lyase, EC 4.3.2.1
   N(omega)-(L-Arginino)succinate <-> L-Arginine + Fumarate  (cytosol)
   Genes: WP_093311143.1

5. Arginine decarboxylase, EC 4.1.1.19
   L-Arginine + H+ -> Agmatine + CO2  (cytosol)
   Genes: WP_093308678.1

6. Ornithine transaminase, EC 2.6.1.13
   2-Oxoglutarate + Ornithine -> L-Glutamate + L-Glutamate 5-semialdehyde  (cytosol)
   Genes: WP_093309272.1

7. L-glutamate 5-semialdehyde dehydratase (spontaneous)
   L-Glutamate 5-semialdehyde -> 1-Pyrroline-5-carboxylate + H+ + H2O  (cytosol)
   Genes: none (spontaneous)

8. 1-pyrroline-5-carboxylate dehydrogenase, EC 1.5.1.12
   1-Pyrroline-5-carboxylate + 2 H2O + NAD+ -> L-Glutamate + H+ + NADH  (cytosol)
   Genes: WP_093310108.1

9. N-acetylglutamate synthase, EC 2.3.1.1
   Acetyl-CoA + L-Glutamate -> N-Acetyl-L-glutamate + CoA + H+  (cytosol)
   Genes: WP_093308185.1 or WP_093311218.1

10. Acetylglutamate kinase, EC 2.7.2.8
   N-Acetyl-L-glutamate + ATP -> N-Acetyl-L-glutamyl 5-phosphate + ADP  (cytosol)
   Genes: WP_093308752.1

11. N-acetyl-g-glutamyl-phosphate reductase, EC 1.2.1.38
   N-Acetyl-L-glutamate 5-semialdehyde + NADP+ + Phosphate <-> N-Acetyl-L-glutamyl 5-phosphate + H+ + NADPH  (cytosol)
   Genes: WP_093311324.1

12. Acetylornithine transaminase, EC 2.6.1.11
   N2-Acetyl-L-ornithine + 2-Oxoglutarate <-> N-Acetyl-L-glutamate 5-semialdehyde + L-Glutamate  (cytosol)
   Genes: WP_093309272.1

13. Glutamate 5-kinase, EC 2.7.2.11
   ATP + L-Glutamate -> ADP + L-Glutamate 5-phosphate  (cytosol)
   Genes: WP_093308916.1

14. Glutamate-5-semialdehyde dehydrogenase, EC 1.2.1.41
   L-Glutamate 5-phosphate + H+ + NADPH -> L-Glutamate 5-semialdehyde + NADP+ + Phosphate  (cytosol)
   Genes: WP_093309835.1

15. 2-keto-4-methylthiobutyrate transamination, EC 2.6.1.5, 2.6.1.57
   L-Glutamate + 2-keto-4-methylthiobutyrate -> 2-Oxoglutarate + L-Methionine  (cytosol)

16. 4-aminobutyrate transaminase, EC 2.6.1.19
   4-Aminobutanoate + 2-Oxoglutarate -> L-Glutamate + Succinic semialdehyde  (cytosol)
   Genes: WP_093309272.1

17. Succinate-semialdehyde dehydrogenase (NAD), EC 1.2.1.24
   H2O + NAD+ + Succinic semialdehyde -> 2 H+ + NADH + Succinate  (cytosol)
   Genes: WP_093308745.1

18. Succinate-semialdehyde dehydrogenase (NADP), EC 1.2.1.79
   H2O + NADP+ + Succinic semialdehyde -> 2 H+ + NADPH + Succinate  (cytosol)
   Genes: WP_093308745.1

19. Putrescine Transaminase, EC 2.6.1.82
   2-Oxoglutarate + Putrescine -> 4-Aminobutanal + L-Glutamate  (cytosol)

20. Pyrroline-5-carboxylate reductase, EC 1.5.1.2
   1-Pyrroline-5-carboxylate + 2 H+ + NADPH -> NADP+ + L-Proline  (cytosol)
   Genes: WP_093312271.1

21. Proline dehydrogenase, EC 1.5.99.8
   FAD + L-Proline -> 1-Pyrroline-5-carboxylate + FADH2 + H+  (cytosol)
   Genes: WP_093310108.1

22. Adenosylmethionine decarboxylase, EC 4.1.1.50
   S-Adenosyl-L-methionine + H+ -> S-Adenosylmethioninamine + CO2  (cytosol)
   Genes: WP_093308192.1

23. Spermidine synthase, EC 2.5.1.16
   S-Adenosylmethioninamine + Putrescine -> 5-Methylthioadenosine + H+ + Spermidine  (cytosol)
   Genes: WP_093310978.1

24. 5  methylthioadenosine phosphorylase, EC 2.4.2.28
   5-Methylthioadenosine + Phosphate -> Adenine + 5-Methylthio-5-deoxy-D-ribose 1-phosphate  (cytosol)
   Genes: WP_093309088.1

25. 5-methylthioribose-1-phosphate isomerase, EC 5.3.1.23
   5-Methylthio-5-deoxy-D-ribose 1-phosphate <-> 5-Methylthio-5-deoxy-D-ribulose 1-phosphate  (cytosol)
   Genes: WP_093310498.1 or WP_093310658.1

26. 5-Methylthio-5-deoxy-D-ribulose 1-phosphate dehydratase, EC 4.2.1.109
   5-Methylthio-5-deoxy-D-ribulose 1-phosphate -> H2O + 2,3-diketo-5-methylthio-1-phosphopentane  (cytosol)
   Genes: WP_093308414.1

27. 2 3 diketo 5 methylthio 1 phosphopentane degradation reaction
   3 H2O + 2,3-diketo-5-methylthio-1-phosphopentane -> Formate + 6 H+ + Phosphate + 2-keto-4-methylthiobutyrate  (cytosol)

28. Aminopeptidase (pro-gly)
   H2O + L-Prolinylglycine -> Glycine + L-Proline  (cytosol)
   Genes: WP_093308636.1 or WP_093312495.1

29. Arginine decarboxylase, EC 4.1.1.19
   L-Arginine + H+ -> Agmatine + CO2  (periplasm)
   Genes: WP_093308678.1

30. Carbamoyl-phosphate synthase (glutamine-hydrolysing), EC 6.3.5.5
   2 ATP + L-Glutamine + H2O + Bicarbonate -> 2 ADP + Carbamoyl phosphate + L-Glutamate + 2 H+ + Phosphate  (cytosol)
   Genes: WP_093311774.1 or WP_093311777.1 or (WP_093311774.1 and WP_093311777.1)

Genes: WP_093309272.1, WP_093308752.1, WP_093308185.1, WP_093311218.1, WP_093308192.1, WP_093311324.1, WP_093308636.1, WP_093312495.1, WP_093308678.1, WP_093311143.1, WP_093307683.1, WP_093311774.1, WP_093311777.1, WP_093309835.1, WP_093308916.1, WP_093308414.1, WP_093309088.1, WP_093310498.1, WP_093310658.1, WP_093309275.1, WP_093310108.1, WP_093312271.1, WP_093310978.1, WP_093308745.1

Subsystem: Arginine and proline metabolism